A KEGG organism pathway
Organism: Melittangium boletus (Prokaryotes > Bacteria > Myxococcota > Melittangium)
Genes are placed on KEGG's reference pathway by orthology. The organism may not use every step.
Only part of this genome's gene assignments is listed here.

[Reaction sequence 1]
(1) D-Fructose 6-phosphate => D-Glucosamine 6-phosphate. L-Glutamine + D-Fructose 6-phosphate <=> L-Glutamate + D-Glucosamine 6-phosphate (R00768, EC 2.6.1.16). Catalysed by glutamine---fructose-6-phosphate transaminase (isomerizing): MEBOL_004227, MEBOL_004893.
(2) D-Glucosamine 6-phosphate <=> alpha-D-Glucosamine 1-phosphate. alpha-D-Glucosamine 1-phosphate <=> D-Glucosamine 6-phosphate (R02060, EC 5.4.2.10). Catalysed by phosphoglucosamine mutase: MEBOL_007789.
(3) alpha-D-Glucosamine 1-phosphate => N-Acetyl-alpha-D-glucosamine 1-phosphate. Acetyl-CoA + alpha-D-Glucosamine 1-phosphate <=> CoA + N-Acetyl-alpha-D-glucosamine 1-phosphate (R05332, EC 2.3.1.157). Catalysed by bifunctional UDP-N-acetylglucosamine pyrophosphorylase / glucosamine-1-phosphate N-acetyltransferase: MEBOL_004892.
(4) N-Acetyl-alpha-D-glucosamine 1-phosphate => UDP-N-acetyl-alpha-D-glucosamine. UTP + N-Acetyl-alpha-D-glucosamine 1-phosphate <=> Diphosphate + UDP-N-acetyl-alpha-D-glucosamine (R00416, EC 2.7.7.23). Catalysed by bifunctional UDP-N-acetylglucosamine pyrophosphorylase / glucosamine-1-phosphate N-acetyltransferase: MEBOL_004892.
(5) UDP-N-acetyl-alpha-D-glucosamine => UDP-N-acetyl-3-(1-carboxyvinyl)-D-glucosamine. Phosphoenolpyruvate + UDP-N-acetyl-alpha-D-glucosamine <=> UDP-N-acetyl-3-(1-carboxyvinyl)-D-glucosamine + Orthophosphate (R00660, EC 2.5.1.7). Catalysed by UDP-N-acetylglucosamine 1-carboxyvinyltransferase: MEBOL_005866.
(6) UDP-N-acetyl-3-(1-carboxyvinyl)-D-glucosamine => UDP-N-acetylmuramate. UDP-N-acetylmuramate + NAD+ <=> UDP-N-acetyl-3-(1-carboxyvinyl)-D-glucosamine + NADH + H+ (R03191, EC 1.3.1.98). Catalysed by UDP-N-acetylmuramate dehydrogenase: MEBOL_001263. Alternatively: UDP-N-acetylmuramate + NADP+ <=> UDP-N-acetyl-3-(1-carboxyvinyl)-D-glucosamine + NADPH + H+ (R03192, EC 1.3.1.98). Catalysed by UDP-N-acetylmuramate dehydrogenase: MEBOL_001263.

[Reaction sequence 2]
(1) alpha-D-Glucose => alpha-D-Glucose 6-phosphate. ATP + alpha-D-Glucose <=> ADP + alpha-D-Glucose 6-phosphate (R01786, EC 2.7.1.2). Catalysed by glucokinase: MEBOL_002225. Alternatively: Polyphosphate + alpha-D-Glucose <=> Polyphosphate + alpha-D-Glucose 6-phosphate (R02189, EC 2.7.1.63). Catalysed by polyphosphate glucokinase: MEBOL_004764.
(2) alpha-D-Glucose 6-phosphate <=> D-Glucose 1-phosphate. D-Glucose 1-phosphate <=> alpha-D-Glucose 6-phosphate (R00959, EC 5.4.2.2). Catalysed by phosphoglucomutase: MEBOL_003157; phosphomannomutase / phosphoglucomutase: MEBOL_002226.
(3) D-Glucose 1-phosphate <=> UDP-glucose. UTP + D-Glucose 1-phosphate <=> Diphosphate + UDP-glucose (R00289, EC 2.7.7.9). Catalysed by UTP--glucose-1-phosphate uridylyltransferase: MEBOL_005661.

[Reaction sequence 3]
(1) D-Fructose 6-phosphate <=> D-Mannose 6-phosphate. D-Mannose 6-phosphate <=> D-Fructose 6-phosphate (R00772, EC 5.3.1.8). Catalysed by mannose-6-phosphate isomerase: MEBOL_006834.
(2) D-Mannose 6-phosphate <=> D-Mannose 1-phosphate (R01818, EC 5.4.2.8). Catalysed by phosphomannomutase: MEBOL_001369; phosphomannomutase / phosphoglucomutase: MEBOL_002226.
(3) D-Mannose 1-phosphate <=> GDP-mannose. GTP + D-Mannose 1-phosphate <=> Diphosphate + GDP-mannose (R00885, EC 2.7.7.13). Catalysed by mannose-1-phosphate guanylyltransferase: MEBOL_001202; mannose-1-phosphate guanylyltransferase: MEBOL_002237.

[Reaction sequence 4]
(1) UDP-glucose => UDP-glucuronate. UDP-glucose + H2O + 2 NAD+ <=> UDP-glucuronate + 2 NADH + 2 H+ (R00286, EC 1.1.1.22). Catalysed by UDPglucose 6-dehydrogenase: MEBOL_002332, MEBOL_004464.
(2) UDP-glucuronate <=> UDP-D-galacturonate (R01385, EC 5.1.3.6). Catalysed by UDP-glucuronate 4-epimerase: MEBOL_007627.

[Reaction sequence 5 (genes listed for only part of it)]
(1) 1,6-Anhydro-N-acetyl-beta-muramate => N-Acetylmuramic acid 6-phosphate. ATP + 1,6-Anhydro-N-acetyl-beta-muramate + H2O <=> ADP + N-Acetylmuramic acid 6-phosphate (R12755, EC 2.7.1.170). Catalysed by anhydro-N-acetylmuramic acid kinase: MEBOL_000468.
(2) N-Acetylmuramic acid 6-phosphate => N-Acetylmuramate. Reaction R11785.
(3) N-Acetylmuramate => N-Acetylmuramic acid alpha-1-phosphate. N-Acetylmuramate + ATP <=> N-Acetylmuramic acid alpha-1-phosphate + ADP (R11024, EC 2.7.1.221). Catalysed by N-acetylmuramate 1-kinase: MEBOL_001203.
(4) N-Acetylmuramic acid alpha-1-phosphate => UDP-N-acetylmuramate. Reaction R11025.

[Further reactions]
- alpha-D-Galactose => alpha-D-Galactose 1-phosphate. ATP + alpha-D-Galactose <=> ADP + alpha-D-Galactose 1-phosphate (R01092, EC 2.7.1.6). Catalysed by galactokinase: MEBOL_005663.
- UDP-glucose <=> UDP-alpha-D-galactose (R00291, EC 5.1.3.2). Catalysed by UDP-glucose 4-epimerase: MEBOL_000907, MEBOL_005217, MEBOL_006623, MEBOL_006837.
- D-Glucosamine 6-phosphate => D-Fructose 6-phosphate. D-Glucosamine 6-phosphate + H2O <=> D-Fructose 6-phosphate + Ammonia (R00765, EC 3.5.99.6). Catalysed by glucosamine-6-phosphate deaminase: MEBOL_002030.
- UDP-N-acetyl-alpha-D-glucosamine <=> UDP-N-acetyl-D-mannosamine (R00420, EC 5.1.3.14). Catalysed by UDP-N-acetylglucosamine 2-epimerase (non-hydrolysing): MEBOL_004542.
- Chitin => N-Acetyl-D-glucosamine. Chitin + H2O <=> N-Acetyl-D-glucosamine + Chitin (R01206, EC 3.2.1.14). Catalysed by chitinase: MEBOL_004233, MEBOL_004235, MEBOL_004236, MEBOL_005175, MEBOL_006135, MEBOL_006392, MEBOL_006917, MEBOL_007656.
- N-Acetyl-D-glucosamine 6-phosphate => D-Glucosamine 6-phosphate. N-Acetyl-D-glucosamine 6-phosphate + H2O <=> D-Glucosamine 6-phosphate + Acetate (R02059, EC 3.5.1.25). Catalysed by N-acetylglucosamine-6-phosphate deacetylase: MEBOL_004226.
- N-Acetyl-D-glucosamine => N-Acetyl-D-glucosamine 6-phosphate. Protein N(pi)-phospho-L-histidine + N-Acetyl-D-glucosamine <=> Protein histidine + N-Acetyl-D-glucosamine 6-phosphate (R05199, EC 2.7.1.193). Catalysed by N-acetylglucosamine PTS system EIICBA or EIICB component: MEBOL_004231.
- N-Acetyl-D-glucosamine => N-Acetyl-alpha-D-glucosamine 1-phosphate. N-Acetyl-D-glucosamine + ATP <=> N-Acetyl-alpha-D-glucosamine 1-phosphate + ADP (R08968, EC 2.7.1.162, 2.7.1.-). Catalysed by N-acetylmuramate 1-kinase: MEBOL_001203.
- Chitosan => D-Glucosaminide. Chitosan + H2O <=> D-Glucosaminide + Chitosan (R02833, EC 3.2.1.132). Catalysed by chitosanase: MEBOL_002371.
- Chitin => Chitobiose. Chitin + H2O <=> Chitobiose + Chitin (R02334, EC 3.2.1.14). Catalysed by chitinase: MEBOL_004233, MEBOL_004235, MEBOL_004236, MEBOL_005175, MEBOL_006135, MEBOL_006392, MEBOL_006917, MEBOL_007656.
- Chitobiose => N-Acetyl-D-glucosamine. Chitobiose + H2O <=> 2 N-Acetyl-D-glucosamine (R00022, EC 3.2.1.52). Catalysed by beta-N-acetylhexosaminidase: MEBOL_000739, MEBOL_002372, MEBOL_003679, MEBOL_004499; hexosaminidase: MEBOL_004232.
- N-Acetylmuramic acid 6-phosphate <=> N-Acetyl-D-glucosamine 6-phosphate. (R)-Lactate + N-Acetyl-D-glucosamine 6-phosphate <=> N-Acetylmuramic acid 6-phosphate + H2O (R08555, EC 4.2.1.126). Catalysed by N-acetylmuramic acid 6-phosphate etherase: MEBOL_000444, MEBOL_004229.
- alpha-D-Glucose 6-phosphate <=> beta-D-Fructose 6-phosphate (R02740, EC 5.3.1.9). Catalysed by glucose-6-phosphate isomerase: MEBOL_003945.
- alpha-D-Glucose 6-phosphate <=> D-Fructose 6-phosphate (R13199, EC 5.3.1.9). Catalysed by glucose-6-phosphate isomerase: MEBOL_003945.
- D-Glucose 1-phosphate <=> ADP-glucose. ATP + D-Glucose 1-phosphate <=> Diphosphate + ADP-glucose (R00948, EC 2.7.7.27). Catalysed by glucose-1-phosphate adenylyltransferase: MEBOL_003159, MEBOL_005077.
- D-Glucose 1-phosphate => dTDP-glucose. dTTP + D-Glucose 1-phosphate <=> Diphosphate + dTDP-glucose (R02328, EC 2.7.7.24). Catalysed by glucose-1-phosphate thymidylyltransferase: MEBOL_007977.
- 1,4-beta-D-Xylan => D-Xylose. D-Xylose + 1,4-beta-D-Xylan <=> 1,4-beta-D-Xylan + H2O (R01433, EC 3.2.1.37). Catalysed by xylan 1,4-beta-xylosidase: MEBOL_005664.
- D-Mannose => D-Mannose 6-phosphate. Protein N(pi)-phospho-L-histidine + D-Mannose <=> Protein histidine + D-Mannose 6-phosphate (R02630, EC 2.7.1.191). Catalysed by mannose PTS system EIIA component: MEBOL_002285.
- D-Fructose => D-Fructose 6-phosphate. ATP + D-Fructose <=> ADP + D-Fructose 6-phosphate (R00760, EC 2.7.1.4). Catalysed by fructokinase: MEBOL_000080, MEBOL_006083, MEBOL_007657.

Name of this pathway: Amino sugar and nucleotide sugar metabolism - Melittangium boletus
KEGG pathway mbd00520
Class: Metabolism > Glycan biosynthesis and metabolism

[Modules complete in this genome]
- UDP-Glc biosynthesis, Glc => UDP-Glc (M00549)
- UDP-GlcNAc biosynthesis, prokaryotes, Fru-6P => UDP-GlcNAc (M00909)
- UDP-MurNAc biosynthesis, Fru-6P => UDP-MurNAc (M00995)
- UDP-GlcA/GalA biosynthesis, UDP-Glc => UDP-GlcA => UDP-GalA (M00999)
- GDP-Man biosynthesis, Fru-6P => GDP-Man (M01000)
